EMBL GEMs Lysinibacillus massiliensis 4400831 CIP 108448 CCUG 49529: Reactions with no subsystem
Organism: Lysinibacillus massiliensis 4400831 CIP 108448 CCUG 49529
22 reactions and 20 genes.

- NAD+ + 1-Propanol <=> H+ + NADH + Propanal in the cytosol. Alcohol dehydrogenase (propanol) (EC 1.1.1.202), encoded by WP_036175967.1 or WP_052126254.1.
- Arsenate + Reduced thioredoxin => Arsenite + H2O + Oxidized thioredoxin in the cytosol. Arsenate reductase (thioredoxin) (EC 1.20.4.4), encoded by WP_036178352.1.
- 4-Carboxymuconolactone => CO2 + H+ + 5-Oxo-4,5-dihydrofuran-2-acetate in the cytosol. 4 carboxymuconolactone decarboxylase (EC 4.1.1.44), no gene assigned.
- L-Glutamate + Mercaptopyruvate => 2-Oxoglutarate + L-Cysteine in the cytosol. Cysteine transaminase irreversible (EC 2.6.1.3), encoded by WP_036171001.1.
- 2 Reduced glutathione + S-Sulfo-L-cysteine <=> L-Cysteine + Oxidized glutathione + H+ + Sulfite in the cytosol. SCYSSL, no gene assigned.
- L-Cysteine + O-Succinyl-L-homoserine => H+ + Succinate + L Cystathionine in the cytosol. O succinylhomoserine lyase  L cysteine, encoded by WP_036177152.1.
- H2O + L Cystathionine => 2-Oxobutanoate + L-Cysteine + Ammonium in the cytosol. Cystathionine g lyase, encoded by WP_036175292.1.
- 0.000215957 10-Formyltetrahydrofolate + 0.497466 L-Alanine + 0.000215957 S-Adenosyl-L-methionine + 0.286451 L-Arginine + 0.233442 L-Asparagine + 0.233442 L-Aspartate + 52.4155 ATP + 0.00504062 Calcium + 0.00504062 Chloride + 0.000557809 CoA + 9.68419e-05 Co2+ + 0.129292 CTP + 0.000686609 Cu2+ + 0.0886878 L-Cysteine + 0.0253397 DATP + 0.0261638 DCTP + 0.0261638 DGTP + 0.0253397 DTTP + 0.000215957 FAD + 0.00650293 Fe2+ + 0.00756142 Fe3+ + 0.254849 L-Glutamine + 0.254849 L-Glutamate + 0.59329 Glycine + 0.208303 GTP + 47.0666 H2O + 0.0917461 L-Histidine + 0.281354 L-Isoleucine + 0.189029 Potassium + 0.436303 L-Leucine + 0.332324 L-Lysine + 0.148832 L-Methionine + 0.00840103 Magnesium + 0.000215957 5,10-Methylenetetrahydrofolate + 0.000669178 Mn2+ + 9.68419e-05 Menaquinol 8 + 0.00177318 NAD+ + 0.000432883 NADP+ + 0.179414 L-Phenylalanine + 0.214074 L-Proline + 0.000215957 Pyridoxal 5'-phosphate + 0.000215957 Riboflavin + 0.208977 L-Serine + 0.004201 Sulfate + 0.000215957 5,6,7,8-Tetrahydrofolate + 0.000215957 Thiamine diphosphate + 0.245675 L-Threonine + 0.0550478 L-Tryptophan + 0.133541 L-Tyrosine + 0.0968419 Undecaprenyl-diphospho-N-acetylmuramoyl-(N-acetylglucosamine)-L-ala-D-glu-meso-2,6-diaminopimeloyl-D-ala-D-ala + 0.139553 UTP + 0.409798 L-Valine + 0.000330231 Zinc => 52.2462 ADP + 52.2462 H+ + 52.242 Phosphate + 0.749462 Diphosphate in the cytosol. Biomass reaction, no gene assigned.
- H2O + L Cystathionine => L-Homocysteine + Ammonium + Pyruvate in the cytosol. Cystathionine b lyase, encoded by WP_036175292.1.
- CoA + Pyruvate + Ferredoxin (oxidized form 4:2) <=> Acetyl-CoA + CO2 + H+ + Ferredoxin (reduced form 4:2) in the cytosol. Pyruvate synthase, no gene assigned.
- H+ + NADH + 2 NADP+ + Ferredoxin (reduced form 4:2) => NAD+ + 2 NADPH + Ferredoxin (oxidized form 4:2) in the cytosol. Ferredoxin : nadp reductase, encoded by WP_036170685.1.
- (S)-3-Hydroxydodecanoyl-CoA <=> H2O + Trans Dodec 2 enoyl CoA in the cytosol. 3 hydroxyacyl CoA dehydratase  3 hydroxydodecanoyl CoA, encoded by WP_036173793.1 or WP_036175743.1.
- Reduced FMN + NADP+ => FMN + H+ + NADPH in the cytosol. NAD(P)H-flavin oxidoreductase (EC 1.5.1.39), encoded by WP_036178314.1.
- Oxidized glutathione + 2 H2O <=> 2 Reduced glutathione + Hydrogen peroxide in the extracellular space. Glutathione peroxidase, encoded by WP_036174109.1.
- Acetoacetyl-CoA + H+ + NADH <=> NAD+ + S 3 Hydroxybutyryl CoA in the cytosol. 3 hydroxyacyl CoA dehydrogenase  acetoacetyl CoA, encoded by WP_036171463.1 or WP_036173082.1.
- S 3 Hydroxybutyryl CoA <=> Crotonoyl-CoA + H2O in the cytosol. 3 hydroxyacyl CoA dehydratase  3 hydroxybutanoyl CoA, encoded by WP_036173793.1 or WP_036175743.1.
- 5-Formamido-1-(5-phospho-D-ribosyl)imidazole-4-carboxamide => H2O + IMP in the cytosol. IMP cyclohydrolase (EC 3.5.4.10), encoded by WP_036174931.1.
- (S)-2-Acetolactate + H+ + NADPH => (R)-2,3-Dihydroxy-3-methylbutanoate + NADP+ in the cytosol. Acetohydroxy acid isomeroreductase (EC 1.1.1.86), encoded by WP_036177137.1.
- CoA + NAD+ + 2R 2 Methyl 3 oxopropanoate => CO2 + NADH + Propanoyl-CoA in the cytosol. Methylmalonate semialdehyde dehydrogenase, encoded by WP_036172609.1.
- Nicotinate D-ribonucleotide + Diphosphate <=> H+ + Nicotinate + 5-Phospho-alpha-D-ribose 1-diphosphate in the cytosol. Nicotinate phosphoribosyltransferase, encoded by WP_036176302.1.
- 3-Phospho-D-glyceroyl phosphate + ADP <=> 3-Phospho-D-glycerate + ATP in the cytosol. Phosphoglycerate kinase, encoded by WP_036175673.1.
- 3-Phospho-D-glycerate <=> D-Glycerate 2-phosphate in the cytosol. Phosphoglycerate mutase (EC 5.4.2.12), encoded by WP_036173554.1 or WP_036175666.1.

Genes: WP_036175967.1, WP_052126254.1, WP_036178352.1, WP_036171001.1, WP_036175292.1, WP_036173793.1, WP_036175743.1, WP_036178314.1, WP_036170685.1, WP_036174109.1, WP_036171463.1, WP_036173082.1, WP_036174931.1, WP_036177137.1, WP_036172609.1, WP_036176302.1, WP_036175673.1, WP_036173554.1, WP_036175666.1, WP_036177152.1